Coenzyme A biosynthesis in Roseococcus suduntuyensis

Class: Cofactor biosynthesis. Proteins placed by automatic annotation (unreviewed entries).

Sub-pathway: CoA from (R)-pantothenate
Step 1 of 5: pantothenate kinase (EC 2.7.1.33). Genes: coaX (GGQ83_003310, A0A840AH87)
  (R)-pantothenate + ATP = (R)-4'-phosphopantothenate + ADP + H(+) [RHEA:16373]
Step 3 of 5: phosphopantothenoylcysteine decarboxylase (EC 4.1.1.36); phosphopantothenate--cysteine ligase (CTP) (EC 6.3.2.5). Genes: coaBC (GGQ83_000914, A0A840A662)
  N-[(R)-4-phosphopantothenoyl]-L-cysteine + H(+) = (R)-4'-phosphopantetheine + CO2 [RHEA:16793]
  (R)-4'-phosphopantothenate + L-cysteine + CTP = N-[(R)-4-phosphopantothenoyl]-L-cysteine + CMP + diphosphate + H(+) [RHEA:19397]
Step 4 of 5: pantetheine-phosphate adenylyltransferase (EC 2.7.7.3). Genes: coaD (GGQ83_002024, A0A840ABQ1)
  (R)-4'-phosphopantetheine + ATP + H(+) = 3'-dephospho-CoA + diphosphate [RHEA:19801]
Step 5 of 5: dephospho-CoA kinase (EC 2.7.1.24). Genes: coaE (GGQ83_003780, A0A840AJL8)
  3'-dephospho-CoA + ATP = ADP + CoA + H(+) [RHEA:18245]
